A KEGG organism pathway
Organism: Equus asinus (ass) (Eukaryotes > Animals > Mammals > Perissodactyla)
Projected from a reference pathway through KEGG orthologs, so not all of it need apply to this organism.

Interactions and regulation (reference wiring, genes placed by orthology):
* NFS1 activates TST/MPST.
* TST/MPST activates MOCS3.
* CTU1/LOC123281204/LOC123281324 activates CTU2.
* NFS1 activates MOCS3.
* URM1 activates MOCS3.
* MOCS2 binds MOCS3.

Genes:
* TST (106837577): thiosulfate sulfurtransferase [K01011; EC 2.8.1.1, 2.8.1.2]
* MPST (106837578): 3-mercaptopyruvate sulfurtransferase isoform X1 [K01011; EC 2.8.1.1, 2.8.1.2]
* MOCS2 (106843346): molybdopterin synthase catalytic subunit [K03635; EC 2.8.1.12]
* NFS1 (106837285): cysteine desulfurase, mitochondrial isoform X1 [K04487; EC 2.8.1.7]
* MOCS3 (106825614): adenylyltransferase and sulfurtransferase MOCS3 [K11996; EC 2.7.7.80, 2.8.1.11]
* URM1 (106845437): ubiquitin-related modifier 1 [K12161]
* CTU1 (123281040): cytoplasmic tRNA 2-thiolation protein 1 [K14168; EC 2.7.7.-]
* LOC123281204 (123281204): cytoplasmic tRNA 2-thiolation protein 1 [K14168; EC 2.7.7.-]
* LOC123281324 (123281324): cytoplasmic tRNA 2-thiolation protein 1 [K14168; EC 2.7.7.-]
* CTU2 (106828250): cytoplasmic tRNA 2-thiolation protein 2 [K14169]

This pathway is Sulfur relay system - Equus asinus (ass).
KEGG pathway eai04122
Class: Genetic Information Processing > Folding, sorting and degradation

Ubiquitin and ubiquitin-like proteins (Ubls) are signalling messengers that control many cellular functions, such as cell proliferation, apoptosis, and DNA repair. It is suggested that Ub-protein modification evolved from prokaryotic sulfurtransfer systems. Molybdenum cofactor (Moco) and thiamin are sulfur-containing cofactors whose biosynthesis includes a key sulfur transfer step that uses unique sulfur carrier proteins, MoaD and ThiS. Ubiquitin, MoaD, and ThiS are all structurally related proteins whose C-termini are activated through adenylation by homologous E1-like enzymes. s2T biosynthesis may share similar chemistry with Moco and thiamin synthesis. In Saccharomyces cerevisiae, Urm1 and Uba4 function as part of a ubl protein conjugation system, though they have sequence homology to bacterial sulfur-transfer enzymes and the ability to function in sulfur transfer.
